Roseitalea-porphyridii (paromita98/RECONSTRUCTION-OF-GENOME-SCALE-METABOLIC-MODEL): NAD phosphorylation and transhydrogenation
Organism: Roseitalea porphyridii
8 reactions and 3 genes.

reaction | equation | compartment | EC | gene rule | PMID
ATP:NAD+ 2'-phosphotransferase | ATP + NAD => H+ + ADP + NADP | cytosol | 2.7.1.23 | NZ_CP036532_1_1976783_1977478 | -
NAD(P) transhydrogenase (periplasm) | NADH [cytosol] + NADP [cytosol] + 2 H+ [extracellular space] => 2 H+ [cytosol] + NAD [cytosol] + NADPH [cytosol] | several | 7.1.1.1, 1.6.1.5 | NZ_CP036532_1_3044050_3042686 and NZ_CP036532_1_3045664_3044570 | -
NAD kinase (GTP) | NAD + GTP => H+ + NADP + GDP | cytosol | 2.7.1.23 | NZ_CP036532_1_1976783_1977478 | -
NAD kinase (dATP) | NAD + dATP => H+ + NADP + dADP | cytosol | 2.7.1.23 | NZ_CP036532_1_1976783_1977478 | -
NAD kinase (dGTP) | NAD + dGTP => H+ + NADP + dGDP | cytosol | 2.7.1.23 | NZ_CP036532_1_1976783_1977478 | -
NAD kinase (dCTP) | NAD + dCTP => H+ + NADP + dCDP | cytosol | 2.7.1.23 | NZ_CP036532_1_1976783_1977478 | -
NAD kinase (dTTP) | NAD + TTP => H+ + NADP + dTDP | cytosol | 2.7.1.23 | NZ_CP036532_1_1976783_1977478 | -
TRANS-RXN0-277.cp | NADH [cytosol] + NADP [cytosol] + H+ [extracellular space] => H+ [cytosol] + NAD [cytosol] + NADPH [cytosol] | several | 7.1.1.1, 1.6.1.5 | NZ_CP036532_1_3044050_3042686 and NZ_CP036532_1_3045664_3044570 | -

Genes: NZ_CP036532_1_1976783_1977478, NZ_CP036532_1_3044050_3042686, NZ_CP036532_1_3045664_3044570